A KEGG organism pathway
Organism: Mycoplasmopsis columbina (Prokaryotes > Bacteria > Mycoplasmatota > Mycoplasmopsis)
The steps and any description are KEGG's general ones. This genome's genes are matched to them by orthology.
Only part of this genome's gene assignments is listed here.

Reaction sequence 1:
(1) Pyruvate + Thiamin diphosphate => 2-(alpha-Hydroxyethyl)thiamine diphosphate. Pyruvate + Thiamin diphosphate <=> 2-(alpha-Hydroxyethyl)thiamine diphosphate + CO2 (R00014, EC 1.2.4.1). Catalysed by pyruvate dehydrogenase E1 component subunit alpha: pdhA (NCTC10178_00245); pyruvate dehydrogenase E1 component subunit beta: pdhB (NCTC10178_00244).
(2) 2-(alpha-Hydroxyethyl)thiamine diphosphate + Enzyme N6-(lipoyl)lysine <=> [Dihydrolipoyllysine-residue acetyltransferase] S-acetyldihydrolipoyllysine + Thiamin diphosphate (R03270, EC 1.2.4.1). Catalysed by pyruvate dehydrogenase E1 component subunit alpha: pdhA; pyruvate dehydrogenase E1 component subunit beta: pdhB.
(3) [Dihydrolipoyllysine-residue acetyltransferase] S-acetyldihydrolipoyllysine => Acetyl-CoA + Enzyme N6-(dihydrolipoyl)lysine. Acetyl-CoA + Enzyme N6-(dihydrolipoyl)lysine <=> CoA + [Dihydrolipoyllysine-residue acetyltransferase] S-acetyldihydrolipoyllysine (R02569, EC 2.3.1.12). Catalysed by pyruvate dehydrogenase E2 component (dihydrolipoyllysine-residue acetyltransferase): pdhC_2 (NCTC10178_00242).
  Alternative to steps 1-3: Pyruvate => Acetyl-CoA. Pyruvate + CoA + NAD+ <=> Acetyl-CoA + CO2 + NADH + H+ (R00209, EC 1.2.1.104). Catalysed by pyruvate dehydrogenase E1 component subunit alpha: pdhA; pyruvate dehydrogenase E1 component subunit beta: pdhB; dihydrolipoyl dehydrogenase: pdhD (NCTC10178_00487); pyruvate dehydrogenase E2 component (dihydrolipoyllysine-residue acetyltransferase): pdhC_2.
(4) Enzyme N6-(dihydrolipoyl)lysine <=> Enzyme N6-(lipoyl)lysine. Enzyme N6-(dihydrolipoyl)lysine + NAD+ <=> Enzyme N6-(lipoyl)lysine + NADH + H+ (R07618, EC 1.8.1.4). Catalysed by dihydrolipoyl dehydrogenase: pdhD.

Further reactions:
  Dihydrolipoylprotein <=> Lipoylprotein. Dihydrolipoylprotein + NAD+ <=> Lipoylprotein + NADH + H+ (R03815, EC 1.8.1.4). Catalysed by dihydrolipoyl dehydrogenase: pdhD.
  (R)-Lipoate => Lipoyl-AMP. ATP + (R)-Lipoate <=> Diphosphate + Lipoyl-AMP (R07770, EC 6.3.1.20). Catalysed by lipoate---protein ligase: lplA (NCTC10178_00007).
  Octanoic acid => [Lipoyl-carrier protein E2]-N6-octanoyl-L-lysine. ATP + Octanoic acid + Lipoyl-carrier protein E2 <=> [Lipoyl-carrier protein E2]-N6-octanoyl-L-lysine + AMP + Diphosphate (R12429, EC 6.3.1.20). Catalysed by lipoate---protein ligase: lplA.
  (R)-Lipoate => Lipoylprotein. ATP + (R)-Lipoate + Glycine cleavage system H <=> Lipoylprotein + AMP + Diphosphate (R12433, EC 6.3.1.20). Catalysed by lipoate---protein ligase: lplA.
  Dihydrolipoate => Dihydrolipoyl-AMP. ATP + Dihydrolipoate <=> Dihydrolipoyl-AMP + Diphosphate (R12434). Catalysed by lipoate---protein ligase: lplA.
  (R)-Lipoate => Enzyme N6-(lipoyl)lysine. ATP + (R)-Lipoate + Lipoyl-carrier protein E2 <=> Enzyme N6-(lipoyl)lysine + AMP + Diphosphate (R12449, EC 6.3.1.20). Catalysed by lipoate---protein ligase: lplA.

This pathway is Lipoic acid metabolism - Mycoplasmopsis columbina.
KEGG pathway mcom00785
Class: Metabolism > Metabolism of cofactors and vitamins

Modules complete in this genome:
  Pyruvate oxidation, pyruvate => acetyl-CoA (M00307)
